AMP biosynthesis via salvage pathway in Pseudonaja textilis

Class: Purine metabolism. Proteins placed by automatic annotation (unreviewed entries).

Sub-pathway: AMP from adenine
Step 1 of 1: adenine phosphoribosyltransferase (EC 2.4.2.7). Genes: APRT (A0A670YRY1)
  AMP + diphosphate = 5-phospho-alpha-D-ribose 1-diphosphate + adenine [RHEA:16609]

Sub-pathway: AMP from adenosine
Step 1 of 1: adenosine kinase (EC 2.7.1.20). Genes: ADK (A0A670ZT18)
  adenosine + ATP = AMP + ADP + H(+) [RHEA:20824]
